Organism: Zoysia japonica ssp. nagirizaki
Source: MapMan bin assignment (PLAZA 5.0)

MSBQ-methyltransferase (2):
Zjn_sc00088.1.g01270.1.sm.mkhc, Zjn_sc00105.1.g01080.1.am.mkhc

MapMan bin: Coenzyme metabolism > prenylquinone biosynthesis > plastoquinone biosynthesis
Identifier: 7.8.4
Parent bin: Coenzyme metabolism > prenylquinone biosynthesis
Child terms with annotated genes: Coenzyme metabolism > prenylquinone biosynthesis > plastoquinone biosynthesis > MSBQ-methyltransferase (APG1) (2)
